N-acetylneuraminate degradation in Parafilimonas terrae

Class: Amino-sugar metabolism. Proteins placed by automatic annotation (unreviewed entries).

Sub-pathway: D-fructose 6-phosphate from N-acetylneuraminate
Step 5 of 5: glucosamine-6-phosphate deaminase (EC 3.5.99.6). Genes: nagB (SAMN05444277_10360, A0A1I5U4B8)
  alpha-D-glucosamine 6-phosphate + H2O = beta-D-fructose 6-phosphate + NH4(+) [RHEA:12172]
